Oxidoreductases: acting on the aldehyde or oxo group of donors (EC 1.2) in the metabolic network rhea_STRCO of Streptomyces coelicolor (strain ATCC BAA-471 / A3(2) / M145)

- 3,6-anhydro-alpha-L-galactose dehydrogenase: 3,6-anhydro-L-galactonate + NADPH + 2 H(+) <=> NADP(+) + 3,6-anhydro-alpha-L-galactopyranose + H2O [generic compartment 1]. Genes: SCE65.22. EC 1.2.1.92
- glutamyl-tRNA reductase: tRNA(Glu) + NADP(+) + (S)-4-amino-5-oxopentanoate <=> NADPH + L-Glutamyl-tRNA(Glu) [generic compartment 1]. Genes: SCE68.17c. EC 1.2.1.70
- aldehyde dehydrogenase (NAD(+)): NADH + a carboxylate <=> NAD(+) + an aldehyde + H2O [generic compartment 1]. Genes: SCG11A.05. EC 1.2.1.3
- glyceraldehyde-3-phosphate dehydrogenase (phosphorylating): (2R)-3-phospho-glyceroyl phosphate + NADH + H(+) <=> NAD(+) + D-glyceraldehyde 3-phosphate + phosphate [generic compartment 1]. Genes: SCC54.07c. EC 1.2.1.12
- N-acetyl-gamma-glutamyl-phosphate reductase: N-acetyl-L-glutamate 5-semialdehyde + NADP(+) + phosphate <=> NADPH + N-acetyl-L-glutamyl 5-phosphate + H(+) [generic compartment 1]. Genes: SCI35.02c. EC 1.2.1.38
- glutamate-5-semialdehyde dehydrogenase: L-glutamate 5-semialdehyde + NADP(+) + phosphate <=> L-glutamyl 5-phosphate + NADPH + H(+) [generic compartment 1]. Genes: SCC123.23c. EC 1.2.1.41
